Pathway: Nitrogen metabolism - Paenibacillus urinalis
KEGG pathway pui00910
Organism: Paenibacillus urinalis (Prokaryotes > Bacteria > Bacilli > Paenibacillus)
Derived from the reference map by orthology, which does not show that the pathway is active here.
Class: Metabolism > Energy metabolism

The biological process of the nitrogen cycle is a complex interplay among different microorganisms catalyzing different reactions, where nitrogen is found in various oxidation states ranging from +5 in nitrate to -3 in ammonia. The core nitrogen cycle involves four reduction pathways and two oxidation pathways. Nitrogen fixation is the process of reducing atmospheric molecular nitrogen to ammonia, a biologically useful reduced form incorporated into amino acids and other vital compounds. The ability of fixing atmospheric nitrogen by the nitrogenase enzyme complex is present in restricted prokaryotes (diazotrophs). The other reduction pathways are assimilatory nitrate reduction and dissimilatory nitrate reduction both for conversion to ammonia, and denitrification. Denitrification is a respiration in which nitrate or nitrite is reduced as a terminal electron acceptor under low oxygen or anoxic conditions, producing gaseous nitrogen compounds (N2, NO and N2O) to the atmosphere. The two oxidation pathways are nitrification and anaerobic ammonium oxidation (anammox). Nitrification is the oxidation of ammonia (NH3) with oxygen into nitrite followed by the oxidation of nitrite into nitrate. The first step is performed by ammonia-oxidizing microorganisms (e.g., Nitrosomonas and Nitrosococcus) and the second step by nitrite-oxidizing microorganisms (e.g., Nitrobacter). Anammox is a biochemical process of oxidizing ammonium (NH4+) into dinitrogen gas (N2) using nitrite as an electron acceptor. It occurs in the anammoxosome, a membrane bound compartment inside the cytoplasm, of anammox bacteria (e.g., Planctomycetes).

Assimilatory nitrate reduction, nitrate => ammonia (module M00531, complete in this genome)
1) Nitrate <=> Nitrite. Nitrite + Acceptor + H2O <=> Nitrate + Reduced acceptor (R00798, EC 1.7.99.-). Catalysed by assimilatory nitrate reductase catalytic subunit: PUW25_14650.
2) Nitrite => Ammonia. Ammonia + 3 NAD+ + 2 H2O <=> Nitrite + 3 NADH + 3 H+ (R00787, EC 1.7.1.4). Catalysed by nitrite reductase [NAD(P)H] small subunit: PUW25_14840, nirD (PUW25_14965), PUW25_17580; nitrite reductase [NAD(P)H] large subunit: PUW25_14660, nirB (PUW25_14845), nirB (PUW25_14960). Alternatively: Ammonia + 3 NADP+ + 2 H2O <=> Nitrite + 3 NADPH + 3 H+ (R00789, EC 1.7.1.4). Catalysed by nitrite reductase [NAD(P)H] small subunit: PUW25_14840, nirD, PUW25_17580; nitrite reductase [NAD(P)H] large subunit: PUW25_14660, nirB.

Further reactions
Ammonia => L-Glutamine. ATP + L-Glutamate + Ammonia <=> ADP + Orthophosphate + L-Glutamine (R00253, EC 6.3.1.2). Catalysed by glutamine synthetase: glnA (PUW25_07790), glnA (PUW25_16335).
L-Glutamate <=> Ammonia. L-Glutamate + NADP+ + H2O <=> 2-Oxoglutarate + Ammonia + NADPH + H+ (R00248, EC 1.4.1.13, 1.4.1.4). Catalysed by glutamate dehydrogenase (NADP+): gdhA (PUW25_02470); glutamate synthase (NADPH) large chain: gltB (PUW25_05535); glutamate synthase (NADPH) small chain: PUW25_16055.
L-Glutamine => L-Glutamate. 2 L-Glutamate + NADP+ <=> L-Glutamine + 2-Oxoglutarate + NADPH + H+ (R00114, EC 1.4.1.13). Catalysed by glutamate synthase (NADPH) large chain: gltB; glutamate synthase (NADPH) small chain: PUW25_16055.
CO2 => HCO3-. HCO3- + H+ <=> CO2 + H2O (R10092, EC 4.2.1.1). Catalysed by carbonic anhydrase: PUW25_16440.

Other genes on the map
PUW25_14665: NarK/NasA family nitrate transporter [K02575]

Compounds on the reference map, across all species
Oxygen; CO2; Ammonia; L-Glutamate; Formate; L-Glutamine; Nitrite; Carbamoyl phosphate; Hydroxylamine; Nitrate; HCO3-; Formamide; Nitric oxide; Nitrogen; Nitrile; Nitrous oxide; Cyanate; Carbamate; Hydrazine; Nitroalkane

Modules complete in this genome
Assimilatory nitrate reduction, nitrate => ammonia (M00531)

Related pathways
Arginine biosynthesis; Alanine, aspartate and glutamate metabolism; Cyanoamino acid metabolism; Glyoxylate and dicarboxylate metabolism; Methane metabolism; Other carbon fixation pathways
